Organism: Durio zibethinus
Source: MapMan bin assignment (PLAZA 5.0)

Genes assigned to this bin (18):
Duzib177G1035, Duzib128G0628, Duzib192G0560, Duzib160G0560, Duzib213G0714, Duzib187G1290, Duzib114G0277, Duzib106G1936, Duzib170G0149, Duzib052G0099, Duzib150G0900, Duzib128G0992, Duzib235G1330, Duzib128G0324, Duzib128G1442, Duzib151G0419, Duzib093G0116, Duzib211G0596

MapMan bin: Vesicle trafficking > post-Golgi trafficking > vesicle tethering > RAB-GTPase membrane association > RAB-GDI displacement factor (GDF) activities > B-G-class Rab-GDF protein
Identifier: 22.3.4.4.3.2
Parent bin: Vesicle trafficking > post-Golgi trafficking > vesicle tethering > RAB-GTPase membrane association > RAB-GDI displacement factor (GDF) activities
